Inorganic Ion Transport and Metabolism in Saccharolobus islandicus L.S.2.15
Subsystem of KBase model GCF_000022385.1, a genome-scale metabolic model of Saccharolobus islandicus L.S.2.15. It holds 6 reactions and 6 genes.
The model file names no subsystems; reactions are grouped by the subsystem or pathway that their identifiers have in BiGG, VMH, KEGG or MetaCyc, so a group may be only a fragment of its pathway.

reaction | equation | compartment | EC | gene rule | PMID
Cadmium-translocating P-type ATPase | H2O [cytosol] + ATP [cytosol] + Cd2+ [cytosol] => ADP [cytosol] + Phosphate [cytosol] + H+ [cytosol] + Cd2+ [extracellular space] | several | 3.6.3.3, 3.6.3.46, 3.A.3.-.- | LS215_RS14080 | -
phosphate-transporting ATPase | H2O [cytosol] + ATP [cytosol] + Phosphate [extracellular space] <=> ADP [cytosol] + 2 Phosphate [cytosol] + H+ [cytosol] | several | 3.6.3.27, 3.A.1.7.-, 7.3.2.1 | pstS and LS215_RS08640 and LS215_RS08625 and pstC | -
sulfate-transporting ATPase | H2O [cytosol] + ATP [cytosol] + Sulfate [extracellular space] => ADP [cytosol] + Phosphate [cytosol] + Sulfate [cytosol] + H+ [cytosol] | several | 3.6.3.25 | LS215_RS06335 | -
ATP phosphohydrolase (ferric-ion-transporting) | H2O [cytosol] + ATP [cytosol] + fe3 [extracellular space] => ADP [cytosol] + Phosphate [cytosol] + H+ [cytosol] + fe3 [cytosol] | several | 3.6.3.30, 7.2.2.e | - | -
Mercury (Hg+2) ABC transporter | H2O [cytosol] + ATP [cytosol] + Hg2+ [cytosol] => ADP [cytosol] + Phosphate [cytosol] + H+ [cytosol] + Hg2+ [extracellular space] | several | - | LS215_RS14080 | -
zinc transport via ABC system | H2O [cytosol] + ATP [cytosol] + Zn2+ [extracellular space] => ADP [cytosol] + Phosphate [cytosol] + Zn2+ [cytosol] + H+ [cytosol] | several | 3.A.1.15.-, 7.2.2.s | - | -